Organism: Brucella tritici. Proteins placed by automatic annotation (unreviewed entries).

Member: fructose-bisphosphate aldolase (EC 4.1.2.13). Genes: F9K91_01120 (A0A6L3YD76)
  beta-D-fructose 1,6-bisphosphate = D-glyceraldehyde 3-phosphate + dihydroxyacetone phosphate [RHEA:14729]

Pathway: Calvin cycle (carbohydrate biosynthesis) in Brucella tritici.
